Ubiquinone biosynthesis in Avibacterium paragallinarum FARPER-174

Genome GCF_003864155.1 (Gammaproteobacteria); 7 of 9 orthologous groups present.

- UbiC, Chorismate lyase (COG3161; EC 4.1.3.40): EIA51_RS09285 (WP_035685455.1, 171 aa)
  chorismate = 4-hydroxybenzoate + pyruvate
- UbiA, 4-hydroxybenzoate polyprenyltransferase (COG0382; EC 2.5.1.39): EIA51_RS09715 (WP_035685578.1, 287 aa)
  an all-trans-polyprenyl diphosphate + 4-hydroxybenzoate = a 4-hydroxy-3-(all-trans-polyprenyl)benzoate + diphosphate
- UbiD, 3-polyprenyl-4-hydroxybenzoate decarboxylase catalytic subunit (COG0043; EC 4.1.1.98): EIA51_RS08205 (WP_017806965.1, 490 aa)
  a 4-hydroxy-3-(all-trans-polyprenyl)benzoate + H(+) = a 2-(all-trans-polyprenyl)phenol + CO2
- UbiX, 3-polyprenyl-4-hydroxybenzoate decarboxylase partner subunit (COG0163; EC 2.5.1.129): EIA51_RS05775 (WP_035684814.1, 196 aa)
  dimethylallyl phosphate + FMNH2 = prenylated FMNH2 + phosphate
- UbiH, 2-polyprenyl-6-methoxyphenol hydroxylase (COG0654; EC 1.14.13.240): EIA51_RS02855 (WP_035687746.1, 389 aa), EIA51_RS04900 (WP_035685285.1, 392 aa)
  a 2-(all-trans-polyprenyl)phenol + NADPH + O2 + H(+) = a 3-(all-trans-polyprenyl)benzene-1,2-diol + NADP(+) + H2O
- AarF, Probable protein kinase of UbiI (COG0661): EIA51_RS02775 (WP_035687712.1, 545 aa)
- UbiG, 2-polyprenyl-6-hydroxyphenol methylase (COG2227; EC 2.1.1.222): EIA51_RS03130 (WP_035688981.1, 252 aa), EIA51_RS05575 (WP_046097387.1, 286 aa), EIA51_RS07355 (WP_035685921.1, 237 aa)
  a 3-(all-trans-polyprenyl)benzene-1,2-diol + S-adenosyl-L-methionine = a 2-methoxy-6-(all-trans-polyprenyl)phenol + S-adenosyl-L-homocysteine + H(+)
Not found in this genome: COQ7 (COG2941), COQ4 (COG5031)
